Plastid glycolysis

Organism: Cicer arietinum
Source: Plant Reactome R-CAR-1119424; GO: glycolytic process (GO:0006096)

Inferred computationally, by protein orthology, from the curated rice pathway; names of forms and residue numbers follow that pathway's proteins.

Part of: Carbohydrate metabolism

Steps, following the curated links (steps without a link are placed after those that make their inputs):

1. dihydroxyacetone phosphate <=> D-glyceraldehyde 3-phosphate [plastid]
DHAP => GA3P
Compartment: plastid stroma
Catalyst: Homologues of triosephosphate isomerase (LOC_OS09G36450.1), triose-phosphate isomerase activity (EC 5.3.1.1)
Where:
  DHAP = glycerone phosphate(2-)
  GA3P = D-glyceraldehyde 3-phosphate(2-)
  Homologues of triosephosphate isomerase (LOC_OS09G36450.1) = any of Ca_02616, Ca_08988, Ca_00722
Next: step 2

2. D-glyceraldehyde 3-phosphate + NADP+ + orthophosphate <=> 1,3-bisphospho-D-glycerate + NADPH + H+ [plastid]
GA3P + NADP+ + Pi => 1,3-Bisphospho-D-glycerate + NADPH + H+
Compartment: plastid stroma
Catalyst: GAPDH complex, glyceraldehyde-3-phosphate dehydrogenase (NADP+) (phosphorylating) activity (EC 1.2.1.13)
Where:
  1,3-Bisphospho-D-glycerate = 3-phosphonato-D-glyceroyl phosphate(4-)
  GAPDH complex = complex of 2 Ca_08273, 2 Ca_04816

3. alpha-D-glucose + ATP => alpha-D-glucose 6-phosphate + ADP [plastid]
Glc + ATP => Glc6P + ADP
Compartment: plastid stroma
Catalyst: Ca_23009, hexokinase activity (EC 2.7.1.1)
Where:
  Glc = alpha-D-glucose
  Glc6P = alpha-D-glucose 6-phosphate(2-)

Members (6): Ca_00722, Ca_02616, Ca_04816, Ca_08273, Ca_08988, Ca_23009